FMN biosynthesis in Nitrosomonas europaea ATCC 19718

Class: Cofactor biosynthesis. Proteins placed by automatic annotation (unreviewed entries).

Sub-pathway: FMN from riboflavin (ATP route)
Step 1 of 1: riboflavin kinase (EC 2.7.1.26); FAD synthase (EC 2.7.7.2). Genes: ribF (NE1150, Q81ZU8)
  riboflavin + ATP = FMN + ADP + H(+) [RHEA:14357]
  FMN + ATP + H(+) = FAD + diphosphate [RHEA:17237]
